# Coenzyme metabolism > tetrapyrrole biosynthesis > heme biosynthesis and modification > heme oxygenase

Organism: Marchantia polymorpha
Source: MapMan bin assignment (MapMan store resource 538)

Genes assigned to this bin (1):
- mapoly0016s0114

Identifier: 7.12.5.2
Parent bin: Coenzyme metabolism > tetrapyrrole biosynthesis > heme biosynthesis and modification
